A KEGG organism pathway
Organism: Kroppenstedtia pulmonis (Prokaryotes > Bacteria > Bacilli > Kroppenstedtia)
The steps and any description are KEGG's general ones. This genome's genes are matched to them by orthology.
Only part of this genome's gene assignments is listed here.

## Reactions
* UDP-alpha-D-galactose <=> UDP-glucose. UDP-glucose <=> UDP-alpha-D-galactose (R00291, EC 5.1.3.2). Catalysed by UDP-glucose 4-epimerase: GXN76_15300.
* D-Tagatose 6-phosphate <=> D-Tagatose 1,6-bisphosphate. D-Tagatose 6-phosphate + ATP <=> D-Tagatose 1,6-bisphosphate + ADP (R03236, EC 2.7.1.11). Catalysed by 6-phosphofructokinase 1: pfkA (GXN76_05330).
* D-Tagatose 6-phosphate <=> D-Tagatose 1,6-bisphosphate. CTP + D-Tagatose 6-phosphate <=> CDP + D-Tagatose 1,6-bisphosphate (R03237, EC 2.7.1.11). Catalysed by 6-phosphofructokinase 1: pfkA.
* D-Tagatose 6-phosphate <=> D-Tagatose 1,6-bisphosphate. UTP + D-Tagatose 6-phosphate <=> UDP + D-Tagatose 1,6-bisphosphate (R03238, EC 2.7.1.11). Catalysed by 6-phosphofructokinase 1: pfkA.
* D-Tagatose 6-phosphate <=> D-Tagatose 1,6-bisphosphate. ITP + D-Tagatose 6-phosphate <=> IDP + D-Tagatose 1,6-bisphosphate (R03239, EC 2.7.1.11). Catalysed by 6-phosphofructokinase 1: pfkA.
* alpha-D-Glucose <=> alpha-D-Glucose 6-phosphate. ATP + alpha-D-Glucose <=> ADP + alpha-D-Glucose 6-phosphate (R01786, EC 2.7.1.2). Catalysed by glucokinase: GXN76_01210.

The pathway described above: Galactose metabolism - Kroppenstedtia pulmonis
KEGG pathway kpul00052
Class: Metabolism > Carbohydrate metabolism
